Glycerophospholipid metabolism in Natronobacterium haloterrestre

Class: Membrane lipid metabolism. Proteins placed by automatic annotation (unreviewed entries).

Member: geranylgeranylglycerol-phosphate geranylgeranyltransferase (EC 2.5.1.42). Genes: SAMN05444422_10418 (A0A1I1G0D4)
  sn-3-O-(geranylgeranyl)glycerol 1-phosphate + (2E,6E,10E)-geranylgeranyl diphosphate = 2,3-bis-O-(geranylgeranyl)-sn-glycerol 1-phosphate + diphosphate [RHEA:18109]
Member: sn-glycerol-1-phosphate dehydrogenase (EC 1.1.1.261). Genes: egsA (SAMN05444422_101598, A0A1I1DFG1)
  sn-glycerol 1-phosphate + NADP(+) = dihydroxyacetone phosphate + NADPH + H(+) [RHEA:21416]
  sn-glycerol 1-phosphate + NAD(+) = dihydroxyacetone phosphate + NADH + H(+) [RHEA:21412]
Member: phosphoglycerol geranylgeranyltransferase (EC 2.5.1.41). Genes: SAMN05444422_108217 (A0A1I1JHJ8)
  sn-glycerol 1-phosphate + (2E,6E,10E)-geranylgeranyl diphosphate = sn-3-O-(geranylgeranyl)glycerol 1-phosphate + diphosphate [RHEA:23404]
Member: CDP-2,3-bis-(O-geranylgeranyl)-sn-glycerol synthase (EC 2.7.7.67). Genes: carS (SAMN05444422_11064, A0A1I1K247)
  2,3-bis-O-(geranylgeranyl)-sn-glycerol 1-phosphate + CTP + H(+) = CDP-2,3-bis-O-(geranylgeranyl)-sn-glycerol + diphosphate [RHEA:25690]
